# Enoph1
Organism: Mus musculus (translated from human by orthology)
Evidence: text mining, prediction, high-throughput screens or automatic expansion of pathway diagrams; not curated as such by hand
Identifier: Q8BGB7
Protein name: Enolase-phosphatase E1

Text-mined or predicted regulation:
Transcription factors without a cited paper, each regulates transcription of Enoph1: Bcl3, E2f6, Max [ENCODE-proximal]; Cebpa, Ets1, Foxp1, Hnf4a, Mitf, Tfap2c [PAZAR, DoRothEA confidence D]; Ctcf, Tp53 [ARACNe-GTEx, PAZAR, DoRothEA confidence D]; E2f1, Nrf1 [ReMap, DoRothEA confidence D]; Egr1 [ENCODE-proximal, JASPAR, PAZAR, DoRothEA confidence C]; Tfdp1 [ARACNe-GTEx, ReMap, DoRothEA confidence C]